Pathway: Mismatch repair - Acaryochloris marina
KEGG pathway amr03430
Organism: Acaryochloris marina (Prokaryotes > Bacteria > Cyanobacteriota > Acaryochloris)
Genes are placed on KEGG's reference pathway by orthology. The organism may not use every step.
Class: Genetic Information Processing > Replication and repair

Genes:
  mutS (AM1_5596): DNA mismatch repair protein MutS [K03555]
  AM1_3455: MutS2 family protein [K07456]
  mutL (AM1_3452): DNA mismatch repair protein MutL [K03572]
  pcrA (AM1_1428): ATP-dependent DNA helicase PcrA [K03657; EC 5.6.2.4]
  AM1_4376: UvrD/REP helicase, putative [K03657; EC 5.6.2.4]
  xseA (AM1_3344): exodeoxyribonuclease VII, large subunit [K03601; EC 3.1.11.6]
  AM1_3343: conserved hypothetical protein [K03602; EC 3.1.11.6]
  recJ (AM1_2891): single-stranded-DNA-specific exonuclease RecJ [K07462; EC 3.1.-.-]
  recJ (AM1_5599): single-stranded-DNA-specific exonuclease RecJ [K07462; EC 3.1.-.-]
  AM1_A0335: single-stranded DNA binding protein [K03111]
  AM1_3161: single-stranded DNA binding protein [K03111]
  dnaE (AM1_0744): DNA polymerase III alpha subunit, putative [K02337; EC 2.7.7.7]
  dnaE (AM1_2512): DNA polymerase III alpha subunit [K02337; EC 2.7.7.7]
  dnaN (AM1_3096): DNA polymerase III, beta subunit [K02338; EC 2.7.7.7]
  dnaX (AM1_2292): DNA polymerase III gamma and tau subunits [K02343; EC 2.7.7.7]
  holA (AM1_3663): DNA polymerase III, delta subunit [K02340; EC 2.7.7.7]
  holB (AM1_6040): DNA polymerase III, delta prime subunit [K02341; EC 2.7.7.7]
  AM1_2401: exonuclease [K02342; EC 2.7.7.7]
  ligA (AM1_1187): DNA ligase, NAD-dependent [K01972; EC 6.5.1.2]
  dam (AM1_3079): DNA adenine methylase [K06223; EC 2.1.1.72]
  AM1_5873: D12 class N6 adenine-specific DNA methyltransferase [K06223; EC 2.1.1.72]
